A KEGG organism pathway
Organism: Tenacibaculum tangerinum (Prokaryotes > Bacteria > Bacteroidota > Tenacibaculum)
Derived from the reference map by orthology, which does not show that the pathway is active here.
Only part of this genome's gene assignments is listed here.

[Interactions and regulation (reference wiring, genes placed by orthology)]
- blaOXA inhibits beta-Lactam antibiotics.
- beta-Lactam antibiotics inhibits P8625_10290 [mrcA]/P8625_11595 [mrcA], P8625_13945 [ftsI] and the complex of P8625_14075 [acrA] + P8625_04550 [tolC]/P8625_08255 [tolC]/P8625_10185 [tolC].
- beta-Lactam antibiotics activates P8625_07840 [blaR1].

[Genes]
- P8625_07840: M56 family metallopeptidase [K02172]
- P8625_14075: efflux RND transporter periplasmic adaptor subunit [K03585]
- P8625_13945: penicillin-binding protein [K03587; EC 3.4.16.4]
- P8625_10290: transglycosylase domain-containing protein [K05366; EC 2.4.99.28, 3.4.16.4]
- P8625_11595: transglycosylase domain-containing protein [K05366; EC 2.4.99.28, 3.4.16.4]
- P8625_04550: TolC family protein [K12340]
- P8625_08255: TolC family protein [K12340]
- P8625_10185: TolC family protein [K12340]
- blaOXA (P8625_07185): class D beta-lactamase [K17838; EC 3.5.2.6]

This pathway is beta-Lactam resistance - Tenacibaculum tangerinum.
KEGG pathway ttg01501
Class: Human Diseases > Drug resistance: antimicrobial
